Molybdopterin biosynthesis in Anaeromyxobacter diazotrophicus

Class: Cofactor biosynthesis. Proteins placed by automatic annotation (unreviewed entries).

Member: molybdopterin synthase (EC 2.8.1.12). Genes: moaX (AMYX_41750, A0A7I9VSL5)
  2 [molybdopterin-synthase sulfur-carrier protein]-C-terminal-Gly-aminoethanethioate + cyclic pyranopterin phosphate + H2O = molybdopterin + 2 [molybdopterin-synthase sulfur-carrier protein]-C-terminal Gly-Gly + 2 H(+) [RHEA:26333]
Member: molybdopterin molybdotransferase (EC 2.10.1.1). Genes: moeA_1 (AMYX_11390, A0A7I9VJP8), moeA_2 (AMYX_39090, A0A7I9VSH2)
  adenylyl-molybdopterin + molybdate = Mo-molybdopterin + AMP + H(+) [RHEA:35047]
Member: GTP 3',8-cyclase (EC 4.1.99.22). Genes: moaA1 (AMYX_37640, A0A7I9VRH7)
  GTP + AH2 + S-adenosyl-L-methionine = (8S)-3',8-cyclo-7,8-dihydroguanosine 5'-triphosphate + 5'-deoxyadenosine + L-methionine + A + H(+) [RHEA:49576]
Member: cyclic pyranopterin monophosphate synthase (EC 4.6.1.17). Genes: moaC (AMYX_05260, A0A7I9VHH1)
  (8S)-3',8-cyclo-7,8-dihydroguanosine 5'-triphosphate = cyclic pyranopterin phosphate + diphosphate [RHEA:49580]
Other members. Genes: AMYX_26470 (A0A7I9VNB6)
